Purine and Pyrimidine Biosynthesis in Pseudoalteromonas ruthenica CP76
Subsystem of EMBL GEMs Pseudoalteromonas ruthenica CP76, a genome-scale metabolic model of Pseudoalteromonas ruthenica CP76. It holds 20 reactions and 20 genes.
The model file names no subsystems; reactions are grouped by the subsystem or pathway that their identifiers have in BiGG, VMH, KEGG or MetaCyc, so a group may be only a fragment of its pathway.

reaction | equation | compartment | EC | gene rule | PMID
Adenylosuccinate synthase | L-Aspartate + GTP + IMP -> N6-(1,2-Dicarboxyethyl)-AMP + GDP + 2 H+ + Phosphate | cytosol | 6.3.4.4 | WP_022945619.1 | -
Adenylsuccinate lyase | N6-(1,2-Dicarboxyethyl)-AMP <-> AMP + Fumarate | cytosol | 4.3.2.2 | WP_022944162.1 | -
Adenylosuccinate lyase | (S)-2-[5-Amino-1-(5-phospho-D-ribosyl)imidazole-4-carboxamido]succinate <-> 5-Amino-1-(5-Phospho-D-ribosyl)imidazole-4-carboxamide + Fumarate | cytosol | 4.3.2.2 | WP_022944162.1 | -
Phosphoribosylaminoimidazolecarboxamide formyltransferase | 10-Formyltetrahydrofolate + 5-Amino-1-(5-Phospho-D-ribosyl)imidazole-4-carboxamide <-> 5-Formamido-1-(5-phospho-D-ribosyl)imidazole-4-carboxamide + 5,6,7,8-Tetrahydrofolate | cytosol | 2.1.2.3 | WP_022945340.1 | -
IMP cyclohydrolase | H2O + IMP <-> 5-Formamido-1-(5-phospho-D-ribosyl)imidazole-4-carboxamide | cytosol | 3.5.4.10 | WP_022945340.1 | -
Phosphoribosylglycinamide formyltransferase | 10-Formyltetrahydrofolate + N1-(5-Phospho-D-ribosyl)glycinamide <-> N2-Formyl-N1-(5-phospho-D-ribosyl)glycinamide + H+ + 5,6,7,8-Tetrahydrofolate | cytosol | 2.1.2.2 | purN | -
Phosphoribosylformylglycinamidine synthase | ATP + N2-Formyl-N1-(5-phospho-D-ribosyl)glycinamide + L-Glutamine + H2O -> ADP + 2-(Formamido)-N1-(5-phospho-D-ribosyl)acetamidine + L-Glutamate + H+ + Phosphate | cytosol | 6.3.5.3 | WP_022944730.1 | -
Phosphoribosylaminoimidazole synthase | ATP + 2-(Formamido)-N1-(5-phospho-D-ribosyl)acetamidine -> ADP + 5-amino-1-(5-phospho-D-ribosyl)imidazole + 2 H+ + Phosphate | cytosol | 6.3.3.1 | purM | -
Aspartate carbamoyltransferase | L-Aspartate + Carbamoyl phosphate -> N-Carbamoyl-L-aspartate + H+ + Phosphate | cytosol | 2.1.3.2 | WP_022944585.1 or ACXAEG_RS14550 | -
Dihydroorotase | (S)-Dihydroorotate + H2O <-> N-Carbamoyl-L-aspartate + H+ | cytosol | 3.5.2.3 | WP_022944585.1 or WP_022945883.1 | -
CTP synthase (glutamine) | ATP + L-Glutamine + H2O + UTP -> ADP + CTP + L-Glutamate + 2 H+ + Phosphate | cytosol | 6.3.4.2 | ACXAEG_RS10930 | -
Dihydoorotic acid dehydrogenase (quinone8) | (S)-Dihydroorotate + Ubiquinone-8 -> Orotate + Ubiquinol-8 | cytosol | - | WP_022943965.1 | -
Orotate phosphoribosyltransferase | Orotidine 5'-phosphate + Diphosphate <-> Orotate + 5-Phospho-alpha-D-ribose 1-diphosphate | cytosol | 2.4.2.10 | WP_022943485.1 | -
Glutamine phosphoribosyldiphosphate amidotransferase | L-Glutamine + H2O + 5-Phospho-alpha-D-ribose 1-diphosphate -> L-Glutamate + Diphosphate + 5-Phospho-beta-D-ribosylamine | cytosol | 2.4.2.14 | WP_022945648.1 | -
Phosphoribosylglycinamide synthase | ATP + Glycine + 5-Phospho-beta-D-ribosylamine <-> ADP + N1-(5-Phospho-D-ribosyl)glycinamide + H+ + Phosphate | cytosol | 6.3.4.13 | WP_022945338.1 | -
Dihydroorotic acid (menaquinone-8) | (S)-Dihydroorotate + Menaquinone 8 -> Menaquinol 8 + Orotate | cytosol | - | WP_022943965.1 | -
IMP dehydrogenase | H2O + IMP + Nicotinamide adenine dinucleotide -> H+ + Nicotinamide adenine dinucleotide - reduced + Xanthosine 5'-phosphate | cytosol | 1.1.1.205 | WP_022943580.1 or WP_022943849.1 or guaB | -
GMP synthase | ATP + L-Glutamine + H2O + Xanthosine 5'-phosphate -> AMP + L-Glutamate + GMP + 2 H+ + Diphosphate | cytosol | 6.3.5.2 | guaA | -
Orotidine-5'-phosphate decarboxylase | H+ + Orotidine 5'-phosphate -> CO2 + UMP | cytosol | 4.1.1.23 | WP_022943840.1 | -
Phosphoribosylaminoimidazolesuccinocarboxamide synthase | 5-amino-1-(5-phospho-D-ribosyl)imidazole-4-carboxylate + L-Aspartate + ATP -> (S)-2-[5-Amino-1-(5-phospho-D-ribosyl)imidazole-4-carboxamido]succinate + ADP + H+ + Phosphate | cytosol | 6.3.2.6 | WP_022943348.1 | -

Genes: WP_022944162.1, WP_022945619.1, WP_022945340.1, WP_022944585.1, ACXAEG_RS14550, ACXAEG_RS10930, WP_022943965.1, WP_022945883.1, purN, WP_022945648.1, guaA, WP_022943580.1, WP_022943849.1, guaB, WP_022943840.1, WP_022943485.1, WP_022945338.1, purM, WP_022943348.1, WP_022944730.1